Multi-process regulation > circadian clock system > evening element regulation > transcriptional co-activator (LNK)
Lupinus albus, MapMan bin assignment (PLAZA 5.0)

Identifier: 27.1.6.1
Parent bin: Multi-process regulation > circadian clock system > evening element regulation

Genes assigned to this bin (5):
Lalb_Chr01g0007921, Lalb_Chr10g0097751, Lalb_Chr04g0256571, Lalb_Chr20g0123061, Lalb_Chr17g0340141
